Viral life cycle - HIV-1 - Lytechinus variegatus (green sea urchin)
KEGG pathway lvg03250
Organism: Lytechinus variegatus (green sea urchin) (Eukaryotes > Animals > other Deuterostomes > Echinoderms)
Projected from a reference pathway through KEGG orthologs, so not all of it need apply to this organism.
Class: Genetic Information Processing > Information processing in viruses

Interactions and regulation (reference wiring, genes placed by orthology):
* hgs binds 121405898 [TSG101].
* 121431716 [PPIA] binds tnpo3.
* tnpo3 binds 121431716 [PPIA].
* ran binds xpo1.
* 121428575 [CDK9] phosphorylates nelfa group (nelfa, nelfb, 121407277 [TH1L], 121407339 [TH1L], 121428849 [RDBP]) and supt4h1/121416858 [SUPT5H]/121416972 [SUPT5H].

Genes:
* 121410475: protein bicaudal D homolog 1-like isoform X1 [K18739]
* 121407381: deoxynucleoside triphosphate triphosphohydrolase SAMHD1-like [K22544; EC 3.1.5.-]
* 121407511: deoxynucleoside triphosphate triphosphohydrolase SAMHD1-like [K22544; EC 3.1.5.-]
* 121428666: peptidyl-prolyl cis-trans isomerase NIMA-interacting 1-like isoform X1 [K09578; EC 5.2.1.8]
* smarcb1 (121408752): SWI/SNF-related matrix-associated actin-dependent regulator of chromatin subfamily B member 1-like isoform X1 [K11648]
* 121431716: peptidyl-prolyl cis-trans isomerase [K03767; EC 5.2.1.8]
* tnpo3 (121406344): transportin-3-like [K15436]
* nup153 (121430680): nuclear pore complex protein Nup153-like [K14296]
* 121410967: histone lysine acetyltransferase CREBBP-like isoform X1 [K04498; EC 2.3.1.48]
* 121411250: histone lysine acetyltransferase CREBBP-like isoform X1 [K04498; EC 2.3.1.48]
* 121426083: histone acetyltransferase KAT2A-like [K06062; EC 2.3.1.48]
* 121428575: cyclin-dependent kinase 9-like isoform X1 [K02211; EC 2.7.11.22, 2.7.11.23]
* 121410316: cyclin-T2-like isoform X1 [K15188]
* 121415211: RNA polymerase II elongation factor ELL-like [K15183]
* 121415174: protein AF-9-like [K15187]
* nelfa (121425166): negative elongation factor A-like [K15179]
* nelfb (121428474): negative elongation factor B-like [K15180]
* 121407277: negative elongation factor D-like [K15181]
* 121407339: negative elongation factor D-like [K15181]
* 121428849: negative elongation factor E-like [K15182]
* supt4h1 (121406939): transcription elongation factor SPT4-like [K15171]
* 121416858: transcription elongation factor SPT5-like [K15172]
* 121416972: transcription elongation factor SPT5-like [K15172]
* xpo1 (121418322): exportin-1-like [K14290]
* ran (121408550): GTP-binding nuclear protein Ran-like [K07936]
* 121415979: furin-like isoform X1 [K01349; EC 3.4.21.75]
* 121416014: serine incorporator 5-like isoform X1 [K25655]
* 121416110: serine incorporator 5-like isoform X1 [K25655]
* hgs (121422516): hepatocyte growth factor-regulated tyrosine kinase substrate-like isoform X1 [K12182]
* 121405898: tumor susceptibility gene 101 protein-like [K12183]
* chmp6 (121422992): charged multivesicular body protein 6-like [K12195]
* 121408325: charged multivesicular body protein 4b-like [K12194]
* 121411243: programmed cell death 6-interacting protein-like isoform X1 [K12200]
* 121407985: vacuolar protein sorting-associated protein 4B-like [K12196]
* 121411095: suppressor protein of bem1/bed5 double mutants-like isoform X1 [K12196]
